Galactose metabolism in Anatilimnocola aggregata

Class: Carbohydrate metabolism. Proteins placed by automatic annotation (unreviewed entries).

Member: UDP-glucose 4-epimerase (EC 5.1.3.2). Genes: galE (ETAA8_70940, A0A517YNY0)
  UDP-alpha-D-glucose = UDP-alpha-D-galactose [RHEA:22168]
Other members. Genes: galT (ETAA8_20220, A0A517Y9N6)
